Tyrosine metabolism in Lachnospiraceae nov ERR1203972
Subsystem of AGORA2 Lachnospiraceae nov ERR1203972, a genome-scale metabolic model of Lachnospiraceae nov ERR1203972, version 2.01. It holds 3 reactions and 5 genes.
Reactions are grouped by the subsystem they have in other AGORA2 strains.

1. prephenate dehydrogenase, EC 1.3.1.12
   NAD+ + Prephenate → 3-(4-hydroxyphenyl)pyruvate + CO2 + NADH  (cytoplasm)
   Genes: ERR1203972.contigs.RAST.CDS.779

2. Tyrosine Transaminase, EC 2.6.1.1, 2.6.1.5, 2.6.1.57, 2.6.1.9
   2-Oxoglutarate + L-tyrosine ⇌ 3-(4-hydroxyphenyl)pyruvate + L-glutamate  (cytoplasm)
   Genes: ERR1203972.contigs.RAST.CDS.429 or ERR1203972.contigs.RAST.CDS.164 or ERR1203972.contigs.RAST.CDS.429 or ((ERR1203972.contigs.RAST.CDS.246 or ERR1203972.contigs.RAST.CDS.2598) and unknown gene)

3. PrephenateNADP+ oxidoreductase(decarboxylating), EC 1.3.1.13
   NADP+ + Prephenate → 3-(4-hydroxyphenyl)pyruvate + CO2 + NADPH  (cytoplasm)
   Genes: ERR1203972.contigs.RAST.CDS.779

Genes: ERR1203972.contigs.RAST.CDS.779, ERR1203972.contigs.RAST.CDS.429, ERR1203972.contigs.RAST.CDS.164, ERR1203972.contigs.RAST.CDS.246, ERR1203972.contigs.RAST.CDS.2598